RNA processing > pre-RNA splicing > U2-type-intron-specific major spliceosome > U6-associated LSm accessory ribonucleoprotein complex > component LSm1
Marchantia polymorpha, MapMan bin assignment (MapMan store resource 538)

Identifier: 16.1.1.7.1
Parent bin: RNA processing > pre-RNA splicing > U2-type-intron-specific major spliceosome > U6-associated LSm accessory ribonucleoprotein complex

Genes assigned to this bin (2):
- mapoly0016s0204
- mapoly0101s0036
